Clusters of the STRING functional association network
Organism: Anopheles epiroticus

Mixed, incl. CHK kinase-like, and DM4/DM12 family of domains in Drosophila melanogaster proteins of unknown function.: A0A182NZS2 (Uncharacterized protein); A0A182P221 (Peptidase S1 domain-containing protein); A0A182P434 (Uncharacterized protein); A0A182P480 (Uncharacterized protein); A0A182P4I9 (CHK domain-containing protein); A0A182P723 (Uncharacterized protein); A0A182P7B0 (CHK domain-containing protein); A0A182P7B1 (CHK domain-containing protein); A0A182P7B3 (CHK domain-containing protein); A0A182P8Y0 (Uncharacterized protein); A0A182P9U0 (CHK domain-containing protein); A0A182PAY9 (Uncharacterized protein); A0A182PC81 (Uncharacterized protein); A0A182PCV4 (Uncharacterized protein); A0A182PDI7 (Uncharacterized protein); A0A182PF65 (CHK domain-containing protein); A0A182PGF6 (Uncharacterized protein); A0A182PJ73 (Uncharacterized protein); A0A182PJ86 (CHK domain-containing protein); A0A182PJ87 (CHK domain-containing protein); A0A182PKK6 (CHK domain-containing protein); A0A182PN01 (Uncharacterized protein); A0A182PNH6 (CHK domain-containing protein); A0A182PPX8 (CHK domain-containing protein); A0A182PR13 (Uncharacterized protein); A0A182PRB7 (Uncharacterized protein); A0A240PK80 (CHK domain-containing protein); A0A240PKZ1 (Uncharacterized protein); A0A240PPP3 (CHK domain-containing protein); A0A3F2YWK5 (CHK domain-containing protein); A0A3F2YWK7 (CHK domain-containing protein)
CHK kinase-like, and DM4/DM12 family of domains in Drosophila melanogaster proteins of unknown function.: A0A182P434 (Uncharacterized protein); A0A182P4I9 (CHK domain-containing protein); A0A182P723 (Uncharacterized protein); A0A182P7B0 (CHK domain-containing protein); A0A182P7B1 (CHK domain-containing protein); A0A182P7B3 (CHK domain-containing protein); A0A182P8Y0 (Uncharacterized protein); A0A182P9U0 (CHK domain-containing protein); A0A182PAY9 (Uncharacterized protein); A0A182PC81 (Uncharacterized protein); A0A182PDI7 (Uncharacterized protein); A0A182PF65 (CHK domain-containing protein); A0A182PJ86 (CHK domain-containing protein); A0A182PJ87 (CHK domain-containing protein); A0A182PKK6 (CHK domain-containing protein); A0A182PNH6 (CHK domain-containing protein); A0A182PPX8 (CHK domain-containing protein); A0A182PRB7 (Uncharacterized protein); A0A240PK80 (CHK domain-containing protein); A0A240PKZ1 (Uncharacterized protein); A0A240PPP3 (CHK domain-containing protein); A0A3F2YWK5 (CHK domain-containing protein); A0A3F2YWK7 (CHK domain-containing protein)
CHK kinase-like, and DM4/DM12 family of domains in Drosophila melanogaster proteins of unknown function.: A0A182P434 (Uncharacterized protein); A0A182P4I9 (CHK domain-containing protein); A0A182P723 (Uncharacterized protein); A0A182P7B0 (CHK domain-containing protein); A0A182P7B3 (CHK domain-containing protein); A0A182P8Y0 (Uncharacterized protein); A0A182PAY9 (Uncharacterized protein); A0A182PC81 (Uncharacterized protein); A0A182PF65 (CHK domain-containing protein); A0A182PJ86 (CHK domain-containing protein); A0A182PJ87 (CHK domain-containing protein); A0A182PKK6 (CHK domain-containing protein); A0A182PNH6 (CHK domain-containing protein); A0A182PRB7 (Uncharacterized protein); A0A240PK80 (CHK domain-containing protein); A0A240PPP3 (CHK domain-containing protein); A0A3F2YWK5 (CHK domain-containing protein)
CHK kinase-like, and Positive regulation of exocytosis: A0A182P4I9 (CHK domain-containing protein); A0A182P723 (Uncharacterized protein); A0A182P7B0 (CHK domain-containing protein); A0A182PAY9 (Uncharacterized protein); A0A182PJ86 (CHK domain-containing protein); A0A182PKK6 (CHK domain-containing protein); A0A182PNH6 (CHK domain-containing protein); A0A182PRB7 (Uncharacterized protein); A0A240PK80 (CHK domain-containing protein); A0A3F2YWK5 (CHK domain-containing protein)
Positive regulation of exocytosis, and CHK kinase-like: A0A182PAY9 (Uncharacterized protein); A0A182PJ86 (CHK domain-containing protein); A0A182PNH6 (CHK domain-containing protein); A0A182PRB7 (Uncharacterized protein); A0A240PK80 (CHK domain-containing protein)
Mixed, incl. Cell chemotaxis, and Basigin-like: A0A182NZS2 (Uncharacterized protein); A0A182P480 (Uncharacterized protein); A0A182PCV4 (Uncharacterized protein); A0A182PJ73 (Uncharacterized protein); A0A182PN01 (Uncharacterized protein); A0A182PR13 (Uncharacterized protein)
Mostly uncharacterized, incl. Protein FAM234, and Glial cell apoptotic process: A0A182P0W6 (Uncharacterized protein); A0A182P1Z1 (Uncharacterized protein); A0A182P4C7 (Uncharacterized protein); A0A182P4N1 (Uncharacterized protein); A0A182P5D3 (Uncharacterized protein); A0A182P7C5 (Chitin-binding type-2 domain-containing protein); A0A182P8U9 (Uncharacterized protein); A0A182PDY1 (Kazal-like domain-containing protein); A0A182PE62 (CHK domain-containing protein); A0A182PEN3 (Uncharacterized protein); A0A182PH61 (Uncharacterized protein); A0A182PHD3 (Uncharacterized protein); A0A182PIL6 (VWFC domain-containing protein); A0A182PKC6 (Uncharacterized protein); A0A182PRL0 (Uncharacterized protein)
Mixed, incl. Protein FAM234, and Copper ion homeostasis: A0A182P0W6 (Uncharacterized protein); A0A182P1Z1 (Uncharacterized protein); A0A182P7C5 (Chitin-binding type-2 domain-containing protein); A0A182PE62 (CHK domain-containing protein); A0A182PH61 (Uncharacterized protein); A0A182PHD3 (Uncharacterized protein)
Mixed, incl. Glial cell apoptotic process, and Intrinsic component of the cytoplasmic side of the plasma membrane: A0A182P4N1 (Uncharacterized protein); A0A182P5D3 (Uncharacterized protein); A0A182P8U9 (Uncharacterized protein); A0A182PDY1 (Kazal-like domain-containing protein); A0A182PKC6 (Uncharacterized protein); A0A182PRL0 (Uncharacterized protein)
Mostly uncharacterized, incl. Reprolysin (M12B) family zinc metalloprotease , and Ligand-gated ion channel: A0A182P383 (Uncharacterized protein); A0A182P5G6 (EB domain-containing protein); A0A182P5M8 (Lig_chan-Glu_bd domain-containing protein); A0A182P614 (Uncharacterized protein); A0A182P780 (Uncharacterized protein); A0A182P7J1 (Chitin-binding type-2 domain-containing protein); A0A182P7J2 (Chitin-binding type-2 domain-containing protein); A0A182P8X1 (Uncharacterized protein); A0A182PA91 (Pecanex_C domain-containing protein); A0A182PFG1 (CHK domain-containing protein); A0A182PFW6 (Uncharacterized protein); A0A182PG72 (Uncharacterized protein); A0A182PGR1 (DBB domain-containing protein); A0A182PGV4 (DM5 domain-containing protein); A0A182PH85 (Uncharacterized protein); A0A182PIY0 (Uncharacterized protein); A0A182PJH8 (Uncharacterized protein); A0A182PKY0 (Uncharacterized protein); A0A182PLA6 (Uncharacterized protein); A0A182PLJ1 (PBPe domain-containing protein); A0A182PP96 (Uncharacterized protein); A0A182PPW7 (Uncharacterized protein); A0A182PPW9 (Uncharacterized protein); A0A182PT92 (SCP domain-containing protein); A0A182PUB8 (G_PROTEIN_RECEP_F1_2 domain-containing protein); A0A3F2YWK6 (CHK domain-containing protein)
Mostly uncharacterized, incl. Reprolysin (M12B) family zinc metalloprotease , and Regulation of homophilic cell adhesion: A0A182P383 (Uncharacterized protein); A0A182P5G6 (EB domain-containing protein); A0A182P614 (Uncharacterized protein); A0A182P780 (Uncharacterized protein); A0A182P7J1 (Chitin-binding type-2 domain-containing protein); A0A182P7J2 (Chitin-binding type-2 domain-containing protein); A0A182P8X1 (Uncharacterized protein); A0A182PA91 (Pecanex_C domain-containing protein); A0A182PFG1 (CHK domain-containing protein); A0A182PFW6 (Uncharacterized protein); A0A182PG72 (Uncharacterized protein); A0A182PGR1 (DBB domain-containing protein); A0A182PGV4 (DM5 domain-containing protein); A0A182PH85 (Uncharacterized protein); A0A182PIY0 (Uncharacterized protein); A0A182PJH8 (Uncharacterized protein); A0A182PKY0 (Uncharacterized protein); A0A182PPW7 (Uncharacterized protein); A0A182PPW9 (Uncharacterized protein); A0A182PT92 (SCP domain-containing protein); A0A3F2YWK6 (CHK domain-containing protein)
Mostly uncharacterized, incl. Regulation of homophilic cell adhesion, and Fibroblast growth factor receptor binding: A0A182P383 (Uncharacterized protein); A0A182P5G6 (EB domain-containing protein); A0A182P614 (Uncharacterized protein); A0A182P780 (Uncharacterized protein); A0A182P7J1 (Chitin-binding type-2 domain-containing protein); A0A182P7J2 (Chitin-binding type-2 domain-containing protein); A0A182PFW6 (Uncharacterized protein); A0A182PGR1 (DBB domain-containing protein); A0A182PGV4 (DM5 domain-containing protein); A0A182PH85 (Uncharacterized protein); A0A182PIY0 (Uncharacterized protein); A0A182PJH8 (Uncharacterized protein); A0A182PKY0 (Uncharacterized protein); A0A3F2YWK6 (CHK domain-containing protein)
Mixed, incl. Regulation of homophilic cell adhesion, and Fibroblast growth factor receptor binding: A0A182P5G6 (EB domain-containing protein); A0A182P614 (Uncharacterized protein); A0A182PFW6 (Uncharacterized protein); A0A182PGR1 (DBB domain-containing protein); A0A182PGV4 (DM5 domain-containing protein); A0A182PH85 (Uncharacterized protein); A0A182PJH8 (Uncharacterized protein); A0A182PKY0 (Uncharacterized protein)
Mixed, incl. Co-receptor binding, and Protein of unknown function DUF4779: A0A182P5M8 (Lig_chan-Glu_bd domain-containing protein); A0A182PLA6 (Uncharacterized protein); A0A182PLJ1 (PBPe domain-containing protein); A0A182PP96 (Uncharacterized protein); A0A182PUB8 (G_PROTEIN_RECEP_F1_2 domain-containing protein)
Mixed, incl. Protein of unknown function DUF4728, and CASC1, C-terminal: A0A182P1N9 (Uncharacterized protein); A0A182P9R0 (Uncharacterized protein); A0A182P9R4 (Uncharacterized protein); A0A182PFM0 (Uncharacterized protein); A0A182PQE6 (Uncharacterized protein); A0A182PW61 (Uncharacterized protein); A0A182PZ30 (Gustatory receptor)
Transport of organic anions, and Monocarboxylic acid transmembrane transporter activity: A0A182NZV0 (Uncharacterized protein); A0A182P3M6 (LEM domain-containing protein); A0A182P3M7 (Uncharacterized protein); A0A182P621 (MFS domain-containing protein); A0A182P840 (Uncharacterized protein); A0A182PCX4 (MFS domain-containing protein); A0A182PDK6 (Solute carrier organic anion transporter family member); A0A182PDY0 (Solute carrier organic anion transporter family member); A0A182PHW4 (Uncharacterized protein); A0A182PJB5 (MFS domain-containing protein); A0A182PJV0 (MFS domain-containing protein); A0A182PM60 (Uncharacterized protein); A0A182PM63 (Uncharacterized protein); A0A182PNE0 (Uncharacterized protein); A0A182PNS4 (MFS domain-containing protein); A0A182PPC2 (Uncharacterized protein); A0A182PPC3 (Uncharacterized protein); A0A182PPR7 (Uncharacterized protein); A0A182PPR8 (Uncharacterized protein); A0A182PPZ1 (Uncharacterized protein); A0A182PRQ1 (Uncharacterized protein); A0A182PU22 (Kazal-like domain-containing protein); A0A182PVU6 (Solute carrier organic anion transporter family member)
Transport of organic anions, and Monocarboxylic acid transmembrane transporter activity: A0A182P3M6 (LEM domain-containing protein); A0A182P3M7 (Uncharacterized protein); A0A182P621 (MFS domain-containing protein); A0A182P840 (Uncharacterized protein); A0A182PCX4 (MFS domain-containing protein); A0A182PDK6 (Solute carrier organic anion transporter family member); A0A182PDY0 (Solute carrier organic anion transporter family member); A0A182PJB5 (MFS domain-containing protein); A0A182PJV0 (MFS domain-containing protein); A0A182PM60 (Uncharacterized protein); A0A182PM63 (Uncharacterized protein); A0A182PNS4 (MFS domain-containing protein); A0A182PPC2 (Uncharacterized protein); A0A182PPC3 (Uncharacterized protein); A0A182PPR8 (Uncharacterized protein); A0A182PPZ1 (Uncharacterized protein); A0A182PU22 (Kazal-like domain-containing protein); A0A182PVU6 (Solute carrier organic anion transporter family member)
Transport of organic anions, and Monocarboxylic acid transmembrane transporter activity: A0A182P621 (MFS domain-containing protein); A0A182PCX4 (MFS domain-containing protein); A0A182PDK6 (Solute carrier organic anion transporter family member); A0A182PDY0 (Solute carrier organic anion transporter family member); A0A182PJB5 (MFS domain-containing protein); A0A182PJV0 (MFS domain-containing protein); A0A182PM63 (Uncharacterized protein); A0A182PNS4 (MFS domain-containing protein); A0A182PPC2 (Uncharacterized protein); A0A182PPC3 (Uncharacterized protein); A0A182PPZ1 (Uncharacterized protein); A0A182PU22 (Kazal-like domain-containing protein); A0A182PVU6 (Solute carrier organic anion transporter family member)
Organic anion transporter polypeptide, and Monocarboxylic acid transmembrane transporter activity: A0A182P621 (MFS domain-containing protein); A0A182PM63 (Uncharacterized protein); A0A182PNS4 (MFS domain-containing protein); A0A182PPC2 (Uncharacterized protein); A0A182PU22 (Kazal-like domain-containing protein); A0A182PVU6 (Solute carrier organic anion transporter family member)
Starch and sucrose metabolism, and Amino acid permease: A0A182NZU9 (Glycogen [starch] synthase); A0A182NZV7 (Aamy domain-containing protein); A0A182P3R6 (Uncharacterized protein); A0A182P3W5 (ZZ-type domain-containing protein); A0A182P4G0 (Uncharacterized protein); A0A182P4M5 (Uncharacterized protein); A0A182P5M2 (Aamy domain-containing protein); A0A182P5V8 (Uncharacterized protein); A0A182P8H8 (AA_permease_C domain-containing protein); A0A182P8H9 (Uncharacterized protein); A0A182PAX5 (Uncharacterized protein); A0A182PBL4 (Alpha-amylase); A0A182PCV0 (Uncharacterized protein); A0A182PEE0 (Uncharacterized protein); A0A182PEK3 (Alpha-amylase); A0A182PF93 (Trehalose 6-phosphate phosphatase); A0A182PF95 (Glyco_transf_20 domain-containing protein); A0A182PG74 (Aamy domain-containing protein); A0A182PGM7 (Uncharacterized protein); A0A182PGW2 (P-type domain-containing protein); A0A182PHN1 (Uncharacterized protein); A0A182PIC4 (Uncharacterized protein); A0A182PIC5 (AA_permease domain-containing protein); A0A182PJ56 (Uncharacterized protein); A0A182PJ82 (Alpha-1,4 glucan phosphorylase); A0A182PJP1 (SBF2 domain-containing protein); A0A182PJX0 (AA_permease domain-containing protein); A0A182PMX1 (Uncharacterized protein); A0A182PNT5 (Uncharacterized protein); A0A182PQA6 (Uncharacterized protein); A0A182PR91 (UBR-type domain-containing protein); A0A182PRR9 (AA_permease_C domain-containing protein); A0A182PTR0 (Uncharacterized protein); A0A182PVF4 (Aamy domain-containing protein); A0A182PVS7 (Trehalase); A0A182PWH3 (Glyco_trans_2-like domain-containing protein); A0A240PK94 (Aamy domain-containing protein); A0A240PL07 (Aamy domain-containing protein); A0A240PM19 (Uncharacterized protein); A0A240PM28 (Aamy domain-containing protein); A0A240PPS2 (Aamy domain-containing protein)
Starch and sucrose metabolism, and Amino acid/polyamine transporter I: A0A182NZU9 (Glycogen [starch] synthase); A0A182NZV7 (Aamy domain-containing protein); A0A182P4G0 (Uncharacterized protein); A0A182P4M5 (Uncharacterized protein); A0A182P5M2 (Aamy domain-containing protein); A0A182P5V8 (Uncharacterized protein); A0A182P8H8 (AA_permease_C domain-containing protein); A0A182P8H9 (Uncharacterized protein); A0A182PAX5 (Uncharacterized protein); A0A182PBL4 (Alpha-amylase); A0A182PCV0 (Uncharacterized protein); A0A182PEE0 (Uncharacterized protein); A0A182PEK3 (Alpha-amylase); A0A182PF93 (Trehalose 6-phosphate phosphatase); A0A182PF95 (Glyco_transf_20 domain-containing protein); A0A182PG74 (Aamy domain-containing protein); A0A182PGM7 (Uncharacterized protein); A0A182PGW2 (P-type domain-containing protein); A0A182PHN1 (Uncharacterized protein); A0A182PJ56 (Uncharacterized protein); A0A182PJ82 (Alpha-1,4 glucan phosphorylase); A0A182PJP1 (SBF2 domain-containing protein); A0A182PMX1 (Uncharacterized protein); A0A182PNT5 (Uncharacterized protein); A0A182PQA6 (Uncharacterized protein); A0A182PRR9 (AA_permease_C domain-containing protein); A0A182PTR0 (Uncharacterized protein); A0A182PVF4 (Aamy domain-containing protein); A0A182PVS7 (Trehalase); A0A182PWH3 (Glyco_trans_2-like domain-containing protein); A0A240PK94 (Aamy domain-containing protein); A0A240PL07 (Aamy domain-containing protein); A0A240PM19 (Uncharacterized protein); A0A240PM28 (Aamy domain-containing protein); A0A240PPS2 (Aamy domain-containing protein)
Amino acid/polyamine transporter I, and Maltose metabolic process: A0A182P5M2 (Aamy domain-containing protein); A0A182P5V8 (Uncharacterized protein); A0A182P8H8 (AA_permease_C domain-containing protein); A0A182P8H9 (Uncharacterized protein); A0A182PAX5 (Uncharacterized protein); A0A182PEE0 (Uncharacterized protein); A0A182PHN1 (Uncharacterized protein); A0A182PJP1 (SBF2 domain-containing protein); A0A182PMX1 (Uncharacterized protein); A0A182PNT5 (Uncharacterized protein); A0A182PQA6 (Uncharacterized protein); A0A182PRR9 (AA_permease_C domain-containing protein); A0A182PTR0 (Uncharacterized protein); A0A240PL07 (Aamy domain-containing protein); A0A240PPS2 (Aamy domain-containing protein)
Amino acid/polyamine transporter I, and Maltose metabolic process: A0A182P5M2 (Aamy domain-containing protein); A0A182PAX5 (Uncharacterized protein); A0A182PMX1 (Uncharacterized protein); A0A182PNT5 (Uncharacterized protein); A0A182PQA6 (Uncharacterized protein); A0A182PTR0 (Uncharacterized protein); A0A240PPS2 (Aamy domain-containing protein)
Amino acid/polyamine transporter I, and Maltose metabolic process: A0A182P5V8 (Uncharacterized protein); A0A182P8H8 (AA_permease_C domain-containing protein); A0A182PEE0 (Uncharacterized protein); A0A182PHN1 (Uncharacterized protein); A0A240PL07 (Aamy domain-containing protein)
Regulation of actin dynamics for phagocytic cup formation, and Negative regulation of actin filament polymerization: A0A182P168 (SH3 domain-containing protein); A0A182P2C0 (Adenylyl cyclase-associated protein); A0A182P2J4 (Uncharacterized protein); A0A182P3L7 (Uncharacterized protein); A0A182P4P8 (WH2 domain-containing protein); A0A182P5G5 (Uncharacterized protein); A0A182P5J1 (Uncharacterized protein); A0A182P6B7 (Uncharacterized protein); A0A182P6Q5 (Uncharacterized protein); A0A182P7I9 (Cytoplasmic FMR1-interacting protein); A0A182P7J6 (Uncharacterized protein); A0A182P896 (Actin-related protein 2/3 complex subunit 5); A0A182P8B0 (Actin-related protein 2/3 complex subunit); A0A182P974 (WD_REPEATS_REGION domain-containing protein); A0A182PAM9 (HP domain-containing protein); A0A182PBM5 (Uncharacterized protein); A0A182PBW4 (WH2 domain-containing protein); A0A182PC18 (WH2 domain-containing protein); A0A182PC59 (Uncharacterized protein); A0A182PEX6 (Uncharacterized protein); A0A182PFP6 (Uncharacterized protein); A0A182PGI3 (Uncharacterized protein); A0A182PGR7 (Uncharacterized protein); A0A182PHC4 (Uncharacterized protein); A0A182PKW4 (Urb2 domain-containing protein); A0A182PKY1 (Actin-related protein 2); A0A182PL17 (Uncharacterized protein); A0A182PLB5 (Uncharacterized protein); A0A182PMK8 (Uncharacterized protein); A0A182PNK2 (Uncharacterized protein); A0A182PPX3 (Uncharacterized protein); A0A182PQQ6 (Uncharacterized protein); A0A182PQU2 (Uncharacterized protein); A0A182PRK7 (ADF-H domain-containing protein); A0A182PSJ3 (Actin-related protein 2/3 complex subunit 3); A0A182PSX8 (Uncharacterized protein); A0A182PTS0 (Actin-related protein 2/3 complex subunit 4); A0A182PWV5 (Abi_HHR domain-containing protein); A0A182PZ99 (Uncharacterized protein); A0A182PZA1 (Uncharacterized protein)
Starch and sucrose metabolism: A0A182NZU9 (Glycogen [starch] synthase); A0A182NZV7 (Aamy domain-containing protein); A0A182P4G0 (Uncharacterized protein); A0A182P4M5 (Uncharacterized protein); A0A182PBL4 (Alpha-amylase); A0A182PCV0 (Uncharacterized protein); A0A182PEK3 (Alpha-amylase); A0A182PF93 (Trehalose 6-phosphate phosphatase); A0A182PF95 (Glyco_transf_20 domain-containing protein); A0A182PGW2 (P-type domain-containing protein); A0A182PJ56 (Uncharacterized protein); A0A182PJ82 (Alpha-1,4 glucan phosphorylase); A0A182PVF4 (Aamy domain-containing protein); A0A182PVS7 (Trehalase); A0A182PWH3 (Glyco_trans_2-like domain-containing protein); A0A240PM28 (Aamy domain-containing protein)
Glycogen metabolism, and Aamy_C: A0A182NZU9 (Glycogen [starch] synthase); A0A182NZV7 (Aamy domain-containing protein); A0A182P4G0 (Uncharacterized protein); A0A182PBL4 (Alpha-amylase); A0A182PEK3 (Alpha-amylase); A0A182PGW2 (P-type domain-containing protein); A0A182PJ56 (Uncharacterized protein); A0A182PJ82 (Alpha-1,4 glucan phosphorylase); A0A182PVF4 (Aamy domain-containing protein); A0A240PM28 (Aamy domain-containing protein)
Glycogen metabolism: A0A182NZU9 (Glycogen [starch] synthase); A0A182P4G0 (Uncharacterized protein); A0A182PJ56 (Uncharacterized protein); A0A182PJ82 (Alpha-1,4 glucan phosphorylase); A0A182PVF4 (Aamy domain-containing protein)
RHO GTPases Activate WASPs and WAVEs: A0A182P168 (SH3 domain-containing protein); A0A182P2J4 (Uncharacterized protein); A0A182P3L7 (Uncharacterized protein); A0A182P4P8 (WH2 domain-containing protein); A0A182P5G5 (Uncharacterized protein); A0A182P5J1 (Uncharacterized protein); A0A182P6B7 (Uncharacterized protein); A0A182P6Q5 (Uncharacterized protein); A0A182P7I9 (Cytoplasmic FMR1-interacting protein); A0A182P7J6 (Uncharacterized protein); A0A182P896 (Actin-related protein 2/3 complex subunit 5); A0A182P8B0 (Actin-related protein 2/3 complex subunit); A0A182PBW4 (WH2 domain-containing protein); A0A182PC18 (WH2 domain-containing protein); A0A182PEX6 (Uncharacterized protein); A0A182PFP6 (Uncharacterized protein); A0A182PGR7 (Uncharacterized protein); A0A182PHC4 (Uncharacterized protein); A0A182PKY1 (Actin-related protein 2); A0A182PMK8 (Uncharacterized protein); A0A182PQU2 (Uncharacterized protein); A0A182PSJ3 (Actin-related protein 2/3 complex subunit 3); A0A182PSX8 (Uncharacterized protein); A0A182PTS0 (Actin-related protein 2/3 complex subunit 4); A0A182PWV5 (Abi_HHR domain-containing protein)
Trehalose metabolic process, and Haloacid dehalogenase-like hydrolase: A0A182P4M5 (Uncharacterized protein); A0A182PCV0 (Uncharacterized protein); A0A182PF93 (Trehalose 6-phosphate phosphatase); A0A182PF95 (Glyco_transf_20 domain-containing protein); A0A182PVS7 (Trehalase)
RHO GTPases Activate WASPs and WAVEs: A0A182P168 (SH3 domain-containing protein); A0A182P2J4 (Uncharacterized protein); A0A182P3L7 (Uncharacterized protein); A0A182P4P8 (WH2 domain-containing protein); A0A182P5G5 (Uncharacterized protein); A0A182P6B7 (Uncharacterized protein); A0A182P7I9 (Cytoplasmic FMR1-interacting protein); A0A182P896 (Actin-related protein 2/3 complex subunit 5); A0A182P8B0 (Actin-related protein 2/3 complex subunit); A0A182PFP6 (Uncharacterized protein); A0A182PGR7 (Uncharacterized protein); A0A182PHC4 (Uncharacterized protein); A0A182PKY1 (Actin-related protein 2); A0A182PQU2 (Uncharacterized protein); A0A182PSJ3 (Actin-related protein 2/3 complex subunit 3); A0A182PSX8 (Uncharacterized protein); A0A182PTS0 (Actin-related protein 2/3 complex subunit 4); A0A182PWV5 (Abi_HHR domain-containing protein)
Arp2/3 protein complex, and Actin, conserved site: A0A182P168 (SH3 domain-containing protein); A0A182P6B7 (Uncharacterized protein); A0A182P896 (Actin-related protein 2/3 complex subunit 5); A0A182P8B0 (Actin-related protein 2/3 complex subunit); A0A182PFP6 (Uncharacterized protein); A0A182PHC4 (Uncharacterized protein); A0A182PKY1 (Actin-related protein 2); A0A182PQU2 (Uncharacterized protein); A0A182PSJ3 (Actin-related protein 2/3 complex subunit 3); A0A182PSX8 (Uncharacterized protein); A0A182PTS0 (Actin-related protein 2/3 complex subunit 4)
Mixed, incl. Glycoside hydrolase/deacetylase, beta/alpha-barrel, and Cysteine rich repeat, tripleX: A0A182P2V9 (DUF1713 domain-containing protein); A0A182P2W0 (Uncharacterized protein); A0A182P948 (Uncharacterized protein); A0A182P9P5 (Calponin-homology (CH) domain-containing protein); A0A182PC63 (Uncharacterized protein); A0A182PFA1 (Chitin-binding type-2 domain-containing protein); A0A182PFF9 (Uncharacterized protein); A0A182PIC3 (Uncharacterized protein); A0A182PIN8 (Uncharacterized protein); A0A182PKB2 (Uncharacterized protein); A0A182PKS0 (Uncharacterized protein); A0A182PLT8 (UBIQUITIN_CONJUGAT_2 domain-containing protein); A0A182PM01 (SECA_MOTOR_DEAD domain-containing protein); A0A182PMW5 (Chitin-binding type-2 domain-containing protein); A0A182PMW6 (NodB homology domain-containing protein); A0A182PMW7 (Chitin-binding type-2 domain-containing protein); A0A182PNF1 (Asp_Arg_Hydrox domain-containing protein); A0A182PNX8 (Galectin); A0A182PQ31 (Uncharacterized protein); A0A182PT89 (Chitin-binding type-2 domain-containing protein); A0A182PT90 (Uncharacterized protein); A0A240PM55 (Uncharacterized protein); A0A240PNG4 (EMI domain-containing protein); A0A240PPW1 (Uncharacterized protein)
